# Glycolysis / Gluconeogenesis - Chlamydia poikilotherma
KEGG pathway chla00010
Organism: Chlamydia poikilotherma (Prokaryotes > Bacteria > Chlamydiota > Chlamydia)
Derived from the reference map by orthology, which does not show that the pathway is active here.
Class: Metabolism > Carbohydrate metabolism

Glycolysis, core module involving three-carbon compounds (module M00002, complete in this genome):
1) Glycerone phosphate <=> D-Glyceraldehyde 3-phosphate. D-Glyceraldehyde 3-phosphate <=> Glycerone phosphate (R01015, EC 5.3.1.1). Catalysed by triosephosphate isomerase (TIM): pgk_tpi (C834K_0334).
2) D-Glyceraldehyde 3-phosphate <=> 3-Phospho-D-glyceroyl phosphate. D-Glyceraldehyde 3-phosphate + Orthophosphate + NAD+ <=> 3-Phospho-D-glyceroyl phosphate + NADH + H+ (R01061, EC 1.2.1.12). Catalysed by glyceraldehyde 3-phosphate dehydrogenase (phosphorylating): gap1 (C834K_0123).
3) 3-Phospho-D-glyceroyl phosphate <=> 3-Phospho-D-glycerate. ATP + 3-Phospho-D-glycerate <=> ADP + 3-Phospho-D-glyceroyl phosphate (R01512, EC 2.7.2.3). Catalysed by phosphoglycerate kinase: pgk (C834K_0069).
4) 3-Phospho-D-glycerate <=> 2-Phospho-D-glycerate. 2-Phospho-D-glycerate <=> 3-Phospho-D-glycerate (R01518, EC 5.4.2.11). Catalysed by 2,3-bisphosphoglycerate-dependent phosphoglycerate mutase: gpmA (C834K_0931).
5) 2-Phospho-D-glycerate <=> Phosphoenolpyruvate. 2-Phospho-D-glycerate <=> Phosphoenolpyruvate + H2O (R00658, EC 4.2.1.11). Catalysed by enolase 1/2/3: eno (C834K_0991).
6) Phosphoenolpyruvate => Pyruvate. ATP + Pyruvate <=> ADP + Phosphoenolpyruvate (R00200, EC 2.7.1.40). Catalysed by pyruvate kinase: pyk (C834K_0695).

Pyruvate oxidation, pyruvate => acetyl-CoA (module M00307, complete in this genome):
1) Pyruvate + Thiamin diphosphate => 2-(alpha-Hydroxyethyl)thiamine diphosphate. Pyruvate + Thiamin diphosphate <=> 2-(alpha-Hydroxyethyl)thiamine diphosphate + CO2 (R00014, EC 1.2.4.1). Catalysed by pyruvate dehydrogenase E1 component subunit alpha: acoA (C834K_0503); pyruvate dehydrogenase E1 component subunit beta: bfmBAB_2 (C834K_0502).
2) 2-(alpha-Hydroxyethyl)thiamine diphosphate + Enzyme N6-(lipoyl)lysine <=> [Dihydrolipoyllysine-residue acetyltransferase] S-acetyldihydrolipoyllysine + Thiamin diphosphate (R03270, EC 1.2.4.1). Catalysed by pyruvate dehydrogenase E1 component subunit alpha: acoA; pyruvate dehydrogenase E1 component subunit beta: bfmBAB_2.
3) [Dihydrolipoyllysine-residue acetyltransferase] S-acetyldihydrolipoyllysine <=> Acetyl-CoA + Enzyme N6-(dihydrolipoyl)lysine. Acetyl-CoA + Enzyme N6-(dihydrolipoyl)lysine <=> CoA + [Dihydrolipoyllysine-residue acetyltransferase] S-acetyldihydrolipoyllysine (R02569, EC 2.3.1.12). Catalysed by pyruvate dehydrogenase E2 component (dihydrolipoyllysine-residue acetyltransferase): sucB_2 (C834K_0501).
* Alternative to steps 1-3: Pyruvate => Acetyl-CoA. Pyruvate + CoA + NAD+ <=> Acetyl-CoA + CO2 + NADH + H+ (R00209, EC 1.2.1.104). Catalysed by pyruvate dehydrogenase E1 component subunit alpha: acoA; pyruvate dehydrogenase E1 component subunit beta: bfmBAB_2; dihydrolipoyl dehydrogenase: pdhD (C834K_0961); pyruvate dehydrogenase E2 component (dihydrolipoyllysine-residue acetyltransferase): sucB_2.
4) Enzyme N6-(dihydrolipoyl)lysine <=> Enzyme N6-(lipoyl)lysine. Enzyme N6-(dihydrolipoyl)lysine + NAD+ <=> Enzyme N6-(lipoyl)lysine + NADH + H+ (R07618, EC 1.8.1.4). Catalysed by dihydrolipoyl dehydrogenase: pdhD.

Glycolysis (Embden-Meyerhof pathway), glucose => pyruvate (module M00001, partly present):
1) alpha-D-Glucose => alpha-D-Glucose 6-phosphate. Reaction R01786 or R02189 or R09085. No gene is listed for this step.
2) alpha-D-Glucose 6-phosphate <=> D-Fructose 6-phosphate (R13199, EC 5.3.1.9). Catalysed by glucose-6-phosphate isomerase: pgi (C834K_0757).
3) D-Fructose 6-phosphate => D-Fructose 1,6-bisphosphate. ATP + D-Fructose 6-phosphate <=> ADP + D-Fructose 1,6-bisphosphate (R00756, EC 2.7.1.11). Catalysed by 6-phosphofructokinase 1: pfkA (C834K_0625).
4) D-Fructose 1,6-bisphosphate <=> Glycerone phosphate + D-Glyceraldehyde 3-phosphate (R01068, EC 4.1.2.13). Catalysed by fructose-bisphosphate aldolase, class I: fbaB (C834K_0524).
5) Glycerone phosphate <=> D-Glyceraldehyde 3-phosphate. Reaction R01015 (pgk_tpi), as in step 1 of module M00002.
6) D-Glyceraldehyde 3-phosphate <=> 3-Phospho-D-glyceroyl phosphate. Reaction R01061 (gap1), as in step 2 of module M00002.
7) 3-Phospho-D-glyceroyl phosphate <=> 3-Phospho-D-glycerate. Reaction R01512 (pgk), as in step 3 of module M00002.
8) 3-Phospho-D-glycerate <=> 2-Phospho-D-glycerate. Reaction R01518 (gpmA), as in step 4 of module M00002.
9) 2-Phospho-D-glycerate <=> Phosphoenolpyruvate. Reaction R00658 (eno), as in step 5 of module M00002.
10) Phosphoenolpyruvate => Pyruvate. Reaction R00200 (pyk), as in step 6 of module M00002.

Gluconeogenesis, oxaloacetate => fructose-6P (module M00003, partly present):
1) Oxaloacetate => Phosphoenolpyruvate. GTP + Oxaloacetate <=> GDP + Phosphoenolpyruvate + CO2 (R00431, EC 4.1.1.32). Catalysed by phosphoenolpyruvate carboxykinase (GTP): pckG (C834K_0943). Alternatively: ITP + Oxaloacetate <=> IDP + Phosphoenolpyruvate + CO2 (R00726, EC 4.1.1.32). Catalysed by phosphoenolpyruvate carboxykinase (GTP): pckG.
2) Phosphoenolpyruvate <=> 2-Phospho-D-glycerate. Reaction R00658 (eno), as in step 5 of module M00002.
3) 2-Phospho-D-glycerate <=> 3-Phospho-D-glycerate. Reaction R01518 (gpmA), as in step 4 of module M00002.
4) 3-Phospho-D-glycerate <=> 3-Phospho-D-glyceroyl phosphate. Reaction R01512 (pgk), as in step 3 of module M00002.
5) 3-Phospho-D-glyceroyl phosphate <=> D-Glyceraldehyde 3-phosphate. Reaction R01061 (gap1), as in step 2 of module M00002.
6) D-Glyceraldehyde 3-phosphate <=> Glycerone phosphate. Reaction R01015 (pgk_tpi), as in step 1 of module M00002.
7) Glycerone phosphate + D-Glyceraldehyde 3-phosphate <=> D-Fructose 1,6-bisphosphate. Reaction R01068 (fbaB), as in step 4 of module M00001.
8) D-Fructose 1,6-bisphosphate => D-Fructose 6-phosphate. Reaction R00762. No gene is listed for this step.

Further reactions:
* alpha-D-Glucose 6-phosphate <=> beta-D-Glucose 6-phosphate (R02739, EC 5.3.1.9). Catalysed by glucose-6-phosphate isomerase: pgi.
* alpha-D-Glucose 6-phosphate <=> beta-D-Fructose 6-phosphate (R02740, EC 5.3.1.9). Catalysed by glucose-6-phosphate isomerase: pgi.
* D-Fructose 6-phosphate <=> D-Fructose 1,6-bisphosphate. Diphosphate + D-Fructose 6-phosphate <=> Orthophosphate + D-Fructose 1,6-bisphosphate (R00764, EC 2.7.1.90). Catalysed by diphosphate-dependent phosphofructokinase: pfkA1 (C834K_0627).

Modules complete in this genome:
* Glycolysis, core module involving three-carbon compounds (M00002)
* Pyruvate oxidation, pyruvate => acetyl-CoA (M00307)
